Organism: Lonicera japonica
Source: MapMan bin assignment (PLAZA 5.0)

Genes assigned to this bin (1):
- Lj5P601T23

MapMan bin: RNA processing > pre-mRNA splicing > U2-type-intron-specific major spliceosome > U4/U6 U5 small nuclear ribonucleoprotein particle (snRNP) > protein factor (snRNP27)
Identifier: 16.2.1.5.1
Parent bin: RNA processing > pre-mRNA splicing > U2-type-intron-specific major spliceosome > U4/U6 U5 small nuclear ribonucleoprotein particle (snRNP)
